Organism: Xenopus tropicalis

Inferred computationally, by protein orthology, from the curated human pathway; names of forms and residue numbers follow that pathway's proteins.

Steps:

Reaction 1: PA is converted to CDP-DAG by CDS2
Equation: CTP [mitochondrial matrix] + PA [mitochondrial inner membrane] -> PPi [mitochondrial matrix] + CDP-DAG [mitochondrial inner membrane]
Catalyst: CDS2 [mitochondrial inner membrane], phosphatidate cytidylyltransferase activity (EC 2.7.7.41)
Where:
  PA = phosphatidate(2-)
  CDP-DAG = CDP-diacylglycerol(2-)
Evidence (PubMed): 9407135, 3718705, 8380172

Members (1): cds2

These steps make up the pathway: Synthesis of PG
Reactome R-XTR-1483148; GO: phosphatidylglycerol biosynthetic process (GO:0006655)

Part of: Glycerophospholipid biosynthesis

Evidence (PubMed): 9407135, 3718705, 7968268